Organism: Manihot esculenta
Source: CassavaCyc enzyme list, placed on PMN pathways by enzyme name (computationally predicted pathway/genome database)

Steps:
1. L-leucine + 2-oxoglutarate <=> L-glutamate + 4-methyl-2-oxopentanoate (EC 2.6.1.6, 2.6.1.42)
   enzyme: leucine transaminase, encoded by Manes.12G024800, Manes.05G184600, Manes.05G184700, Manes.12G118700, Manes.13G107700, Manes.18G051400, Manes.18G051500, Manes.09G163850
2. 4-methyl-2-oxopentanoate + coenzyme A + NAD+ => isovaleryl-CoA + CO2 + NADH (EC 1.2.1.25)
   no enzyme is linked to this step in the database
3. isovaleryl-CoA + an oxidized electron-transfer flavoprotein + H+ => 3-methylcrotonyl-CoA + a reduced electron-transfer flavoprotein (EC 1.3.8.4)
   enzyme: isovaleryl-CoA dehydrogenase, encoded by Manes.11G142200
4. 3-methylcrotonyl-CoA + hydrogen carbonate + ATP => 3-methylglutaconyl-CoA + ADP + phosphate + H+ (EC 6.4.1.4)
   enzyme: 3-methylcrotonyl-CoA carboxylase, encoded by Manes.05G078300, Manes.07G078100
5. H2O + 3-methylglutaconyl-CoA => (S)-3-hydroxy-3-methylglutaryl-CoA (EC 4.2.1.18)
   enzyme: methylglutaconyl-CoA hydratase, encoded by Manes.01G085900
6. (S)-3-hydroxy-3-methylglutaryl-CoA => acetoacetate + acetyl-CoA (EC 4.1.3.4)
   enzyme: hydroxymethylglutaryl-CoA lyase, encoded by Manes.02G137900, Manes.09G003100, Manes.01G177800

Genes (15): Manes.12G024800, Manes.05G184600, Manes.05G184700, Manes.12G118700, Manes.13G107700, Manes.18G051400, Manes.18G051500, Manes.09G163850, Manes.11G142200, Manes.05G078300, Manes.07G078100, Manes.01G085900, Manes.02G137900, Manes.09G003100, Manes.01G177800

The pathway described above is: L-leucine degradation I

Identifier: LEU-DEG2-PWY
Pathway class: L-leucine Degradation
Evidence in the reference record: computational

Summary (from the reference record of this pathway):
In plants the branched-chain amino acids, leucine, isoleucine and valine, can be broken down. The end products of the catabolic pathways, acetyl-CoA, propionyl-CoA and acetoacetate, enter the TCA cycle to generate energy. The branched-chain amino acids promote their own degradations, but only during seed germination, senescence, or under sugar starvation. It suggests the degradation pathways provide alternative carbon sources for the plant during severe conditions. In addition, the branched-chain amino acids and their derived alpha-keto acids are cytotoxic. Thus the degradation pathways may be an important detoxification mechanism to prevent their build-up. Degradation of the three branched-chain amino acids shares the same enzymes for the initial steps. All the Arabidopsis enzymes for leucine degradation have been detected in mitochondria [PMID 14764908], suggesting a mitochondrial location of the pathway. A few later step enzymes for isoleucine and valine degradation were not detected in this organelle. Rather, they were found in peroxisomes. It is possible that the degradation of isoleucine and valine spans mitochondria and peroxisomes in Arabidopsis [PMID 14764908]. In some other plants including mung bean and sunflower, isolated peroxisomes can convert labeled branched-chain amino acids to propionyl- and acetyl-CoAs. It indicates peroxisomes could be the sole location of branched-chain amino acid degradation pathways in certain species [PMID 16666252, 16667190].
